UDP-β-L-arabinose biosynthesis II (from β-L-arabinose)

Organism: Oryza glaberrima
Source: OglaberrimaCyc enzyme list, placed on PMN pathways by enzyme name (computationally predicted pathway/genome database)

Steps:
1. β-L-arabinopyranose + ATP => β-L-arabinose 1-phosphate + ADP + H+ (EC 2.7.1.46; L-ARABINOKINASE-RXN)
   enzyme: arabinose kinase, encoded by ORGLA03G0096100, ORGLA06G0221700, ORGLA02G0032000
2. H+ + β-L-arabinose 1-phosphate + UTP => UDP-β-L-arabinopyranose + diphosphate (EC 2.7.7.37; RXN-7401)
   no enzyme is linked to this step in the database

Genes (3): ORGLA03G0096100, ORGLA06G0221700, ORGLA02G0032000

Identifier: PWY-82
Synonyms: UDP-L-arabinose biosynthesis (salvage pathway)
Pathway class: UDP-sugar Biosynthesis
Evidence in the reference record: experimental
References: PMID 14426659, 10517829, 15326166

Summary (from the reference record of this pathway):
General Information: L-Arabinose, the 4-epimer of D-xylose, is a monosaccharide found primarily in plants. It is mainly present in cell wall polymers such as pectic (rhamnogalacturonan I, rhamnogalacturonan II) and hemicellulosic (xylan, xyloglucan) components, as well as in the glycosyl-moieties of proteins such as arabinogalactan proteins and extensions [PMID 10517829, 10640355]. Although little is known of the incorporation of arabinose into these polymers or the contribution of the arabinosyl-substituents to the functions of the wall polymers, it has been demonstrated that arabinose-containing polymers are derived from UDP-L-arabinose, the activated sugar used by arabinosyltransferases. The formation of UDP-L-arabinose occurs via two routes: a) a salvage pathway leading to the formation of UDP-L-arabinose from free arabinose (this pathway), and b) a de novo synthesis route involving the epimerisation of UDP-D-xylose by a UDP-D-xylose 4-epimerase (UDP-β-L-arabinose biosynthesis I (from UDP-α-D-xylose)). In plants, the primary role of the sugar salvage pathways is presumed to be in the recycling of sugars derived from the turnover of macromolecules such as polysaccharides, galactolipids and proteoglycans, which have sugar components. Key Notes on the Enzymes: Numerous bacterial, fungal, and mammalian sugar kinase genes have been isolated and have led to the identification of three evolutionarily distinct gene families: hexokinase, ribokinase and galactokinase families. In plants, few enzymes of the galactokinase have been described: both galactokinase and arabinokinase activities have been reported in cell-free preparations from seedlings of Phaseolus aureus [PMID 14426659, 165743]; additionally, the Arabidopsis thaliana ARA1 gene encoding an arabinose kinase (its activity was detected in crude extracts) has been cloned. The formation of UDP-L-arabinose at the end of the salvage pathway is achieved by a UDP-L-arabinose pyrophosphorylase. An enzyme with such activity has been purified from pea sprouts. This enzyme (USP for 'UDP-sugar pyrophosphorylase') was shown to have a broad range of monosaccharide substrates [PMID 15326166]. Important Note: In cell wall the majority of arabinose is in a furanose, not pyranose, configuration.
